Coenzyme metabolism > prenylquinone biosynthesis > plastoquinone biosynthesis
Durio zibethinus, MapMan bin assignment (PLAZA 5.0)

Identifier: 7.8.4
Parent bin: Coenzyme metabolism > prenylquinone biosynthesis
Child terms with annotated genes: Coenzyme metabolism > prenylquinone biosynthesis > plastoquinone biosynthesis > homogentisate solanesyltransferase (HST) (1); Coenzyme metabolism > prenylquinone biosynthesis > plastoquinone biosynthesis > MSBQ-methyltransferase (APG1) (3)

Coenzyme metabolism > prenylquinone biosynthesis > plastoquinone biosynthesis > homogentisate solanesyltransferase (HST) (1):
Duzib093G1971

Coenzyme metabolism > prenylquinone biosynthesis > plastoquinone biosynthesis > MSBQ-methyltransferase (APG1) (3):
Duzib133G0764, Duzib138G1218, Duzib151G0420
